Rps6kb1
Organism: Rattus norvegicus (translated from human by orthology)
Modification: phosphorylation
Evidence: text mining, prediction, high-throughput screens or automatic expansion of pathway diagrams; not curated as such by hand; the effect may be indirect
Protein name: Ribosomal protein S6 kinase beta-1

Proteins and sites reported downstream:
Akt2: Ser474 [REACH; PMID 27418134]
Camk2d: Thr287 [KEA; PMID 17570479]
Camkk1: Ser74 [PhosphoNetworks]; Thr108 [PhosphoNetworks]; Ser458 [PhosphoNetworks]; Ser475 [PhosphoNetworks]
Eef2k: Ser73 [PhosphoNetworks]; Ser358 [REACH; PMID 23102376]; Ser379 [PhosphoNetworks]
Eif3h: Ser183 [REACH; PMID 32269044]
Eif4b: Ser406 [PhosphoNetworks]; Ser418 [PhosphoNetworks]; Thr420 [PhosphoNetworks]; Ser442 [PhosphoNetworks]; Ser497 [PhosphoNetworks]
Eif4ebp1: Thr69 [REACH; PMID 24650799]
Eif4enif1: Ser587 [PhosphoNetworks]
Eif4g1: Ser1147 [Reactome]; Ser1187 [Reactome]
Foxo1: Ser250 [REACH; PMID 25313141]
Foxo3: Ser7 [REACH; PMID 29753766]; Ser252 [REACH; PMID 29753766]
Gria1: Thr858 [Sparser; PMID 28461701]
Hsf1: Ser230 [PhosphoNetworks]
Insr: Tyr1000 [NCI-PID]; Tyr1186 [NCI-PID]; Tyr1190 [NCI-PID]; Tyr1191 [NCI-PID]; Tyr1356 [NCI-PID]; Tyr1362 [NCI-PID]
Mapkap1: Thr86 [REACH, Sparser; PMID 24856037, 25242279, 25596749, 25738366, 26779402, 30510618, 32899613, 33544134, 33572326]; Thr398 [REACH, Sparser; PMID 24856037, 25242279, 25596749, 25610711, 25738366, 26779402, 33572326]
Mtor: Ser2481 [REACH; PMID 27852227, 28675026]
NP+001101811: Ser757 [REACH; PMID 31208283, 34820368]
Ncbp2: Ser13 [PhosphoNetworks]; Ser130 [PhosphoNetworks]
Nfatc3: Ser731 [PhosphoNetworks]
Nfatc4: Ser272 [PhosphoNetworks]; Ser289 [PhosphoNetworks]; Ser334 [PhosphoNetworks]; Ser676 [PhosphoNetworks]
O70420: Ser379 [PhosphoNetworks]
Prkaa2: Ser491 [REACH; PMID 24583766]
Prkaca: Thr198 [PhosphoNetworks]
Rps6: Ser6 [REACH; PMID 22408430, 24578720, 30034573, 34247625]; Ser247 [REACH, Reactome, Sparser; PMID 22530122, 33469301]
Rps6kb1: Thr252 [REACH; PMID 7777579]; Ser394 [REACH; PMID 30855348]; Thr421 [REACH; PMID 25423127]; Ser424 [REACH; PMID 25423127]; Thr444 [REACH; PMID 25423127]; Ser447 [REACH; PMID 25423127]
Tp53: Ser390 [REACH, RLIMS-P, Sparser; PMID 25429619]
Ybx1: Ser100 [Sparser; PMID 31879363]